# Protein homeostasis > proteolysis > serine-type peptidase activities > S8-class protease (subtilisin) families > protease (SBT3)

Organism: Vanilla planifolia
Source: MapMan bin assignment (PLAZA 5.0)

Genes assigned to this bin (1):
- HPP92_024835

Identifier: 19.4.2.1.3
Parent bin: Protein homeostasis > proteolysis > serine-type peptidase activities > S8-class protease (subtilisin) families
